Gibberellin biosynthesis I (non C-3, non C-13 hydroxylation)

Organism: Cucumis melo
Source: Plant Reactome R-CML-1119625; GO: gibberellin biosynthetic process (GO:0009686)

Inferred computationally, by protein orthology, from the curated rice pathway; names of forms and residue numbers follow that pathway's proteins.

Part of: Hormone signaling, transport, and metabolism

Steps in order:

Step 1. GA12+O2+alpha-ketoglutarate->GA15+CO2+succinate
Inputs: GA12 + O2 + 2OG
Outputs: GA15 + CO2 + SUCCA
Takes place in: cytosol
Where:
  GA12 = gibberellin A12
  2OG = 2-oxoglutarate(2-)
  GA15 = gibberellin A15 (diacid form)
  SUCCA = succinate(2-)
Leads to: step 2

Step 2. GA15+alpha-ketoglutarate+O2->GA24+succinate+CO2+H2O
Inputs: GA15 + 2OG + O2
Outputs: GA24 + SUCCA + CO2 + H2O
Takes place in: cytosol
Catalysed by: gibberellin 20-oxidase, 2-oxoglutarate-dependent dioxygenase activity (EC 1.14.11)
Where:
  GA24 = gibberellin A24
  gibberellin 20-oxidase = any of Homologues of gibberellin 2-beta-dioxygenase 7 (LOC_OS07G01340.1), LOC103498063
  Homologues of gibberellin 2-beta-dioxygenase 7 (LOC_OS07G01340.1) = any of MELO3C025434.2, LOC103485556
Leads to: step 4, step 3

Step 3. GA24+O2+alpha-ketoglutarate->GA9+CO2+succinate
Inputs: GA24 + O2 + 2OG
Outputs: GA9 + CO2 + SUCCA
Takes place in: cytosol
Where:
  GA9 = gibberellin A9

Step 4. GA24+O2+alpha-ketoglutarate->GA25+CO2+succinate
Inputs: GA24 + O2 + 2OG
Outputs: GA25 + CO2 + SUCCA
Takes place in: cytosol
Where:
  GA25 = gibberellin A25

Members (3): LOC103485556, LOC103498063, MELO3C025434.2